Organism: Zea mays
Source: PlantRegMap
Method: promoter scan with the factor's binding motif, no further support

Genes with the motif in their promoter (348):
AC234520.1_FG005, GRMZM2G343767, GRMZM2G359234, GRMZM2G317426, GRMZM5G854710, GRMZM2G162052, GRMZM2G408875, GRMZM2G098494, GRMZM2G165629, GRMZM5G816453, GRMZM2G044137, GRMZM2G047223, GRMZM2G027217, GRMZM2G316322, GRMZM2G345667, GRMZM2G019863, GRMZM2G137399, GRMZM2G008528, GRMZM5G822180, GRMZM2G143530, GRMZM2G364127, GRMZM2G093580, GRMZM2G534888, GRMZM2G000114, GRMZM2G057084,
GRMZM2G319465, GRMZM2G056247, GRMZM2G327189, GRMZM2G125072, GRMZM5G866940, GRMZM2G366130, GRMZM2G703185, GRMZM2G081239, GRMZM2G164743, GRMZM2G050925, GRMZM2G170262, GRMZM6G477257, GRMZM2G056849, GRMZM2G098423, GRMZM2G171036, GRMZM2G158197, GRMZM2G084164, GRMZM2G148924, GRMZM2G460611, GRMZM2G141208, GRMZM2G139517, GRMZM2G101457, GRMZM2G040689, GRMZM2G104363, GRMZM2G083284,
GRMZM2G013650, GRMZM2G138396, GRMZM2G440925, GRMZM2G554483, GRMZM2G086763, GRMZM2G031125, GRMZM2G164562, GRMZM2G125544, GRMZM2G125669, GRMZM2G026910, GRMZM2G159975, GRMZM2G107540, GRMZM2G149414, GRMZM2G060967, GRMZM2G093490, GRMZM2G162145, GRMZM2G058374, GRMZM2G175089, GRMZM2G141034, GRMZM2G426046, GRMZM2G018059, GRMZM2G078090, GRMZM2G114050, GRMZM2G038463, GRMZM2G564932,
GRMZM2G104989, GRMZM2G122871, GRMZM2G117612, GRMZM5G892642, GRMZM5G816304, ORRM1, GRMZM2G152111, GRMZM2G091118, GRMZM2G075122, GRMZM2G308189, GRMZM2G044493, GRMZM2G446047, GRMZM2G029859, GRMZM2G002483, GRMZM2G160770, GRMZM2G008892, GRMZM2G129304, GRMZM2G025441, GRMZM2G145633, GRMZM2G370745, GRMZM2G030235, GRMZM2G146267, GRMZM2G177929, GRMZM2G093660, GRMZM2G062673,
GRMZM2G013892, GRMZM2G166963, GRMZM2G123843, GRMZM2G053292, GRMZM2G314656, GRMZM2G025611, GRMZM2G390429, GRMZM2G402239, AC218998.2_FG001, GRMZM2G146234, AC203777.3_FG004, GRMZM2G157364, GRMZM2G399359, GRMZM2G169688, GRMZM2G093098, GRMZM2G004927, GRMZM2G139035, GRMZM2G113245, GRMZM2G140033, GRMZM2G075828, GRMZM2G093766, GRMZM5G897795, GRMZM2G005346, GRMZM2G064708, GRMZM2G043579,
GRMZM5G838579, GRMZM2G159570, AC219159.3_FG002, GRMZM2G167999, GRMZM2G038291, AC194133.3_FG004, GRMZM5G833699, AC186431.5_FG001, GRMZM2G306727, GRMZM2G072080, GRMZM2G040638, GRMZM2G085675, GRMZM2G011136, GRMZM2G159171, GRMZM2G120362, GRMZM2G158130, GRMZM2G337616, GRMZM2G369340, GRMZM2G012269, AC216886.3_FG001, GRMZM2G077180, GRMZM2G147885, GRMZM2G064386, GRMZM2G130119, GRMZM5G868355,
GRMZM2G145792, GRMZM2G132273, AC187899.3_FG002, GRMZM2G150084, GRMZM2G059392, GRMZM2G024350, GRMZM2G351417, GRMZM2G048928, mbd113, GRMZM2G153928, GRMZM2G313327, GRMZM2G084791, AC196025.3_FG010, GRMZM2G152056, GRMZM5G862643, GRMZM5G878913, GRMZM2G380518, GRMZM2G142502, GRMZM2G465287, GRMZM2G081102, GRMZM2G099160, GRMZM2G174574, GRMZM2G430526, GRMZM2G145578, GRMZM5G854301,
GRMZM2G565441, GRMZM2G129065, GRMZM2G027336, GRMZM2G137139, GRMZM2G138817, GRMZM5G872041, GRMZM2G305329, GRMZM2G139574, GRMZM2G017329, GRMZM2G172192, GRMZM2G024234, GRMZM2G701956, AC206285.3_FG005, GRMZM2G450863, GRMZM2G030181, GRMZM2G010251, GRMZM2G445100, GRMZM2G137535, GRMZM2G078412, GRMZM2G110584, GRMZM2G174370, GRMZM2G359217, GRMZM2G439988, GRMZM2G013781, GRMZM2G023257,
GRMZM2G423337, GRMZM2G097316, GRMZM2G012611, GRMZM2G700321, GRMZM2G045318, GRMZM2G039505, GRMZM2G337881, GRMZM2G110406, GRMZM2G549568, GRMZM2G119812, GRMZM2G121997, GRMZM2G084195, GRMZM2G470438, AC217896.2_FG001, GRMZM2G329144, GRMZM2G090480, GRMZM2G018813, GRMZM2G344047, GRMZM5G874562, GRMZM2G154209, GRMZM2G359974, GRMZM2G468260, GRMZM2G058930, GRMZM2G164141, GRMZM2G444948,
AC195135.3_FG002, GRMZM2G158298, GRMZM2G154059, GRMZM2G042636, GRMZM2G345840, GRMZM5G883511, GRMZM2G124313, GRMZM2G039810, GRMZM2G033656, GRMZM2G341269, GRMZM2G124078, GRMZM2G028594, GRMZM2G430600, GRMZM2G114952, GRMZM2G364375, GRMZM2G092072, GRMZM2G148561, GRMZM2G064330, GRMZM2G029314, GRMZM5G852097, GRMZM2G703671, GRMZM2G064613, AC190851.3_FG003, GRMZM2G126821, GRMZM2G155546,
GRMZM2G118433, GRMZM2G143588, GRMZM2G306679, GRMZM2G438704, GRMZM2G037485, GRMZM5G858784, GRMZM2G395375, GRMZM2G468535, GRMZM2G396951, GRMZM2G171296, GRMZM2G012176, GRMZM2G419436, GRMZM2G135011, GRMZM2G051753, GRMZM2G108739, GRMZM2G067747, GRMZM5G801457, GRMZM2G079817, GRMZM2G349062, GRMZM2G120076, GRMZM2G174147, GRMZM2G142111, GRMZM2G147243, GRMZM2G109595, AC185471.3_FG005,
GRMZM2G067460, GRMZM2G358153, GRMZM5G868101, AC195785.3_FG004, AC148152.3_FG001, GRMZM5G886765, GRMZM2G027860, GRMZM2G345725, GRMZM5G806268, GRMZM2G702783, GRMZM2G309163, GRMZM2G025127, GRMZM2G141859, GRMZM2G140909, GRMZM6G513881, GRMZM2G174667, GRMZM2G080176, GRMZM2G023152, GRMZM6G644461, GRMZM5G828229, GRMZM2G303829, GRMZM2G162251, GRMZM2G336879, AC197340.3_FG003, GRMZM2G327263,
GRMZM2G702422, GRMZM2G103079, GRMZM2G376905, GRMZM5G877941, GRMZM2G157298, GRMZM2G404676, GRMZM2G170017, GRMZM2G066189, AC209169.3_FG007, AC209651.2_FG001, GRMZM2G011893, GRMZM5G811192, GRMZM2G058128, GRMZM2G419257, GRMZM2G127297, GRMZM2G174458, GRMZM5G872399, GRMZM2G015100, GRMZM2G403789, GRMZM2G027695, GRMZM2G472671, GRMZM6G735128, GRMZM2G363066, GRMZM5G802875, GRMZM2G070061,
GRMZM5G866843, GRMZM5G853479, GRMZM2G071343, GRMZM5G814314, GRMZM2G109140, GRMZM2G148026, GRMZM5G822232, GRMZM2G159208, GRMZM2G419844, GRMZM2G080764, AC204641.5_FG003, GRMZM2G337514, GRMZM5G800380, GRMZM2G031607, GRMZM2G061790, GRMZM2G011070, GRMZM2G153332, GRMZM2G061879, GRMZM2G703656, GRMZM2G085974, GRMZM2G474367, GRMZM5G843893, GRMZM2G022308

Regulon: GRMZM2G111354 targets
Family: WRKY
